# Coenzyme metabolism > tetrahydrofolate metabolism > tetrahydrofolate (THF) interconversions > bifunctional 5,10-methylene-THF dehydrogenase and 5,10-methenyl-THF cyclohydrolase

Organism: Salvia bowleyana
Source: MapMan bin assignment (PLAZA 5.0)

Genes assigned to this bin (6):
SalBow1G0616, SalBow1G7670, SalBow1G8177, SalBow1G8280, SalBow2G1323, SalBow3G4521

Identifier: 7.5.7.2
Parent bin: Coenzyme metabolism > tetrahydrofolate metabolism > tetrahydrofolate (THF) interconversions
